Degradation of flavonoids - Caproicibacterium amylolyticum
KEGG pathway caml00946
Organism: Caproicibacterium amylolyticum (Prokaryotes > Bacteria > Clostridia > Caproicibacterium)
Projected from a reference pathway through KEGG orthologs, so not all of it need apply to this organism.
Class: Metabolism > Biosynthesis of other secondary metabolites

Reactions
- Daidzin => Daidzein. Daidzin + H2O <=> Daidzein + beta-D-Glucose (R13051, EC 3.2.1.21). Catalysed by beta-glucosidase: H6X83_11165, H6X83_11445, H6X83_12995, H6X83_02595, H6X83_02625; beta-glucosidase: H6X83_10820, H6X83_11090.
- Genistin => Genistein. Genistin + H2O <=> Genistein + beta-D-Glucose (R13052, EC 3.2.1.21). Catalysed by beta-glucosidase: H6X83_11165, H6X83_11445, H6X83_12995, H6X83_02595, H6X83_02625; beta-glucosidase: H6X83_10820, H6X83_11090.
- Isoquercitrin => Quercetin. Isoquercitrin + H2O <=> Quercetin + beta-D-Glucose (R13065, EC 3.2.1.21). Catalysed by beta-glucosidase: H6X83_11165, H6X83_11445, H6X83_12995, H6X83_02595, H6X83_02625; beta-glucosidase: H6X83_10820, H6X83_11090.
- Naringenin 7-O-beta-D-glucoside => Naringenin. Naringenin 7-O-beta-D-glucoside + H2O <=> Naringenin + beta-D-Glucose (R13081, EC 3.2.1.21). Catalysed by beta-glucosidase: H6X83_11165, H6X83_11445, H6X83_12995, H6X83_02595, H6X83_02625; beta-glucosidase: H6X83_10820, H6X83_11090.
